# Lipid metabolism > glycerolipid biosynthesis > phosphatidate > lyso-glycerophospholipid acyltransferase

Organism: Sequoiadendron giganteum
Source: MapMan bin assignment (PLAZA 5.0)

Genes assigned to this bin (1):
- SEGI_38140

Identifier: 5.2.1.5
Parent bin: Lipid metabolism > glycerolipid biosynthesis > phosphatidate
